Clusters of the STRING functional association network
Organism: Chlamydomonas reinhardtii
Each line gives the genes, then the name.

ODA1, IDA2, PF9, FAP238, ODA2, CHLRE_10g428664v5, CHLRE_09g398882v5, CHLRE_06g297850v5, ODA11, DLC1, CHLRE_02g107350v5, CHLRE_02g117350v5, CHLRE_02g141606v5, CHLRE_01g021950v5, CHLRE_01g050451v5, DLC4, FAP120, ODA6, ODA3, ODA13, ODA9, DLC7b, CK1, ODA4, IDA7, MOT24, FLA14, ODA12, TCTEX1, Q2VIY5_CHLRE, BOP5, TCTEX2B, MBO2, LC7 -> Dynein complex, and Leucine Rich repeats (2 copies)
ODA1, IDA2, PF9, CHLRE_10g428664v5, CHLRE_09g398882v5, ODA11, DLC4, FAP120, ODA6, ODA3, ODA13, ODA9, DLC7b, CK1, ODA4, IDA7, MOT24, FLA14, ODA12, TCTEX1, Q2VIY5_CHLRE, BOP5, TCTEX2B, MBO2, LC7 -> Dynein complex, and Class C/3 (Metabotropic glutamate/pheromone receptors)
ODA1, ODA11, ODA6, ODA3, ODA13, ODA9, DLC7b, ODA4, MOT24, FLA14, ODA12, Q2VIY5_CHLRE, LC7 -> Mixed, incl. Dynein, and Tctex-1 family
ODA13, DLC7b, FLA14, ODA12, Q2VIY5_CHLRE, LC7 -> Dynein, and Tctex-1 family
ODA1, ODA6, ODA3, ODA9, ODA4 -> Dynein light chain binding, and P-loop containing dynein motor region
IDA2, PF9, IDA7, BOP5, MBO2 -> Dynein heavy chain, tail, and Dynein light chain binding
CHLRE_06g297850v5, CHLRE_02g107350v5, CHLRE_02g117350v5, CHLRE_02g141606v5, CHLRE_01g050451v5 -> P-loop containing dynein motor region D4, and Protein polyglutamylation
DHC8, CHLRE_10g467050v5, MOT45, DHC5, CHLRE_02g146650v5, ODA7 -> Mixed, incl. PIH1, N-terminal, and Leucine-rich repeat
CHLRE_14g627576v5, CHLRE_06g251450v5, CHLRE_06g265950v5, CHLRE_03g146147v5, FAP280 -> Mixed, incl. Quinolinate metabolic process, and Pigment binding
CHLRE_14g623150v5, CHLRE_13g577550v5, CHLRE_10g425050v5, CHLRE_07g328600v5, CHLRE_07g349500v5 -> DDB1- and CUL4-associated factor 8-like, and DNA Damage Recognition in GG-NER
CHLRE_18g749947v5, FAP127, FAP52, FAP126, CHLRE_11g467582v5, FAP20, FAP141, FAP276, RIB43a, FAP53, FAP166, FAP129, FAP210, FAP45, FAP143, CHLRE_01g017650v5, FAP68, FAP161, FAP95, FAP252, FAP90, FAP273, TUB1, A8IY81_CHLRE, FAP106, FAP112, FAP85, FAP107, FAP115, FAP222, FAP182, PACRG, TUA2, RIB72 -> Mixed, incl. Trichohyalin-plectin-homology domain, and Cilium
FAP127, FAP52, FAP126, FAP20, FAP141, FAP276, RIB43a, FAP53, FAP166, FAP129, FAP210, FAP45, FAP143, FAP68, FAP161, FAP95, FAP252, FAP90, FAP273, FAP106, FAP112, FAP85, FAP107, FAP115, FAP222, FAP182, PACRG, RIB72 -> Trichohyalin-plectin-homology domain, and Cilium
FAP127, FAP141, FAP53, FAP166, FAP129, FAP210, FAP143, FAP68, FAP161, FAP95, FAP252, FAP273, FAP112, FAP85, FAP107, FAP115, FAP182 -> Trichohyalin-plectin-homology domain, and Cilium
FAP127, FAP141, FAP53, FAP210, FAP143, FAP68, FAP161, FAP95, FAP112, FAP85, FAP107 -> Trichohyalin-plectin-homology domain, and Cilium
FAP141, FAP143, FAP68, FAP161, FAP95, FAP85 -> Cilium
FAP166, FAP129, FAP252, FAP273, FAP115, FAP182 -> Mixed, incl. Piercer of microtubule wall 1/2, and Oligosaccharide binding
FAP52, FAP126, FAP20, FAP276, RIB43a, FAP45, FAP90, FAP106, FAP222, PACRG, RIB72 -> Mixed, incl. Cilium-dependent cell motility, and Cilia- and flagella-associated protein 20/CFAP20DC
FAP52, FAP126, FAP20, FAP276, FAP45, FAP106 -> Mixed, incl. Enkurin domain, and Cilia- and flagella-associated protein 20/CFAP20DC
FAP263, CHLRE_16g681301v5, FAP73, FBB9, FAP44, CHLRE_09g392650v5, DHC2, CHLRE_06g290900v5, DHC6, FBB19, FAP57, FBB7, CHLRE_03g160050v5, FAP100, FAP159, MOT7, p38, FAP75, FBB10, FAP264, AAA1, FAP234 -> Mostly uncharacterized, incl. Domain of unknown function DUF4201, and Domain of unknown function DUF4200
FAP263, FAP73, FBB9, FAP44, DHC2, CHLRE_06g290900v5, DHC6, FAP57, FBB7, CHLRE_03g160050v5, FAP100, FAP159, MOT7, p38, FAP75, FAP264, AAA1 -> Mixed, incl. Domain of unknown function DUF4201, and Domain of unknown function DUF4200
FAP263, FAP73, FBB9, FAP44, CHLRE_06g290900v5, DHC6, CHLRE_03g160050v5, FAP100, MOT7, p38, AAA1 -> Mixed, incl. Domain of unknown function DUF4201, and Domain of unknown function DUF4200
FAP73, CHLRE_06g290900v5, DHC6, CHLRE_03g160050v5, FAP100 -> Domain of unknown function DUF4200, and CH-like domain in sperm protein
DHC2, FAP57, FBB7, FAP159, FAP75, FAP264 -> Mixed, incl. Cytochrome cd1-nitrite reductase-like, haem d1 domain superfamily, and Adenylate kinase activity
CHLRE_16g681301v5, CHLRE_09g392650v5, FBB19, FBB10, FAP234 -> Mixed, incl. U2A/phosphoprotein 32 family A, C-terminal, and Regulation of mitochondrial fission
CHLRE_49g761347v5, CHLRE_17g704300v5, CHLRE_17g728650v5, FAP219, FAP213, CHLRE_16g690450v5, CHLRE_14g612250v5, FAP246, FAP99, FAP92, FAP54, FAP42, FAP194, CHLRE_11g482300v5, FAP178, FAP46, CHLRE_10g429880v5, CHLRE_10g447050v5, CHLRE_09g387689v5, PF16, FAP154, FAP49, FAP72, FAP70, CHLRE_07g354551v5, CHLRE_06g268650v5, CHLRE_06g271150v5, CHLRE_06g296850v5, FAP108, CHLRE_04g224250v5, FAP239, CHLRE_03g168200v5, CHLRE_01g025400v5, CHLRE_01g029350v5, FAP225, FAP174, KLP1, A8IKV8_CHLRE, FAP7, FAP275, FAP289, FAP216, FAP101, FAP119, FAP114, Q45QX6_CHLRE, CPC1, PF6 -> Mixed, incl. Flagellar-associated PapD-like, and Cilium
CHLRE_49g761347v5, CHLRE_17g704300v5, FAP219, CHLRE_16g690450v5, FAP246, FAP99, FAP92, FAP54, FAP42, FAP194, CHLRE_11g482300v5, FAP46, CHLRE_10g429880v5, CHLRE_09g387689v5, PF16, FAP154, FAP49, FAP72, CHLRE_06g268650v5, CHLRE_06g271150v5, CHLRE_06g296850v5, FAP108, CHLRE_03g168200v5, CHLRE_01g025400v5, CHLRE_01g029350v5, FAP174, A8IKV8_CHLRE, FAP7, FAP275, FAP289, FAP216, FAP101, FAP119, FAP114, Q45QX6_CHLRE, CPC1, PF6 -> Mostly uncharacterized, incl. Flagellar-associated PapD-like, and Flagellar C1a complex subunit C1a-32
CHLRE_49g761347v5, CHLRE_17g704300v5, FAP219, CHLRE_16g690450v5, FAP246, FAP99, FAP92, FAP54, FAP42, FAP194, CHLRE_11g482300v5, FAP46, PF16, CHLRE_06g268650v5, CHLRE_06g271150v5, CHLRE_06g296850v5, FAP108, CHLRE_03g168200v5, CHLRE_01g025400v5, CHLRE_01g029350v5, FAP174, A8IKV8_CHLRE, FAP7, FAP275, FAP289, FAP216, FAP101, FAP119, FAP114, Q45QX6_CHLRE, CPC1, PF6 -> Mixed, incl. Flagellar-associated PapD-like, and Flagellar C1a complex subunit C1a-32
CHLRE_49g761347v5, CHLRE_17g704300v5, FAP219, FAP246, FAP99, FAP92, FAP54, FAP42, FAP194, CHLRE_11g482300v5, FAP46, PF16, CHLRE_06g268650v5, CHLRE_06g271150v5, CHLRE_06g296850v5, FAP108, CHLRE_01g025400v5, FAP174, FAP7, FAP289, FAP216, FAP101, FAP119, FAP114, CPC1, PF6 -> Mixed, incl. Flagellar-associated PapD-like, and Flagellar C1a complex subunit C1a-32
FAP219, FAP246, FAP99, FAP92, FAP54, FAP42, FAP194, CHLRE_11g482300v5, FAP46, PF16, FAP108, CHLRE_01g025400v5, FAP174, FAP7, FAP289, FAP216, FAP101, FAP119, FAP114, CPC1, PF6 -> Mostly uncharacterized, incl. Flagellar C1a complex subunit C1a-32, and Flagellar-associated PapD-like
FAP246, FAP99, FAP54, FAP42, FAP194, FAP46, PF16, FAP174, FAP101, FAP119, FAP114, CPC1, PF6 -> Mixed, incl. Flagellar C1a complex subunit C1a-32, and Nuclear localization sequence binding
FAP42, FAP174, FAP101, FAP119, FAP114, CPC1 -> Mixed, incl. Flagellar C1a complex subunit C1a-32, and CH-like domain in sperm protein
CHLRE_16g690450v5, CHLRE_03g168200v5, CHLRE_01g029350v5, A8IKV8_CHLRE, FAP275, Q45QX6_CHLRE -> Mixed, incl. Regulation of fertilization, and NADH dehydrogenase ubiquinone Fe-S protein 4 mitochondrial-like
CHLRE_17g728650v5, FAP213, CHLRE_14g612250v5, FAP178, CHLRE_10g447050v5, FAP70, CHLRE_07g354551v5, CHLRE_04g224250v5, FAP239, FAP225, KLP1 -> Mostly uncharacterized, incl. CAMSAP CH domain, and Regulation of mitochondrion organization
FAP178, FAP70, CHLRE_07g354551v5, FAP225, KLP1 -> Mixed, incl. CAMSAP CH domain, and Regulation of mitochondrion organization
CHLRE_16g688450v5, CHLRE_14g631200v5, CHLRE_09g395500v5, CHLRE_03g162400v5, A8IF51_CHLRE -> Dynein axonemal particle, and Regulation of cilium movement
CHLRE_16g675600v5, CHLRE_12g550152v5, CHLRE_10g459700v5, CHLRE_09g390350v5, CHLRE_06g297300v5, CHLRE_04g212050v5 -> Mixed, incl. CAF-1 complex, and Endoplasmic reticulum calcium ion homeostasis
CHLRE_51g761547v5, CHLRE_18g749247v5, CHLRE_17g697950v5, CHLRE_17g698800v5, CHLRE_16g687000v5, CHLRE_16g678350v5, CHLRE_14g623550v5, CHLRE_13g581400v5, CHLRE_13g584700v5, CHLRE_12g503250v5, CHLRE_12g514100v5, CHLRE_12g525950v5, CHLRE_12g526250v5, CHLRE_12g528250v5, CHLRE_12g531200v5, CHLRE_12g537150v5, CHLRE_12g537250v5, CHLRE_12g551700v5, CHLRE_12g545750v5, CHLRE_11g481104v5, CHLRE_10g418900v5, CHLRE_10g441850v5, CHLRE_10g460800v5, CHLRE_10g465000v5, CHLRE_09g404800v5, CHLRE_09g392652v5, CHLRE_09g411050v5, CHLRE_08g373726v5, CHLRE_08g378950v5, CHLRE_07g331150v5, CHLRE_07g332100v5, CHLRE_06g266000v5, CHLRE_04g217950v5, CHLRE_03g149050v5, CHLRE_03g153150v5, CHLRE_03g162366v5, CHLRE_02g083700v5, CHLRE_02g098350v5, CHLRE_02g106650v5, CHLRE_01g013750v5, CHLRE_01g013150v5, CHLRE_01g031300v5, CHLRE_01g049132v5, A8HYQ6_CHLRE, A8IHZ7_CHLRE, FAP288, A8IUR4_CHLRE -> Mixed, incl. Cupredoxin, and Calcium-dependent protein kinase activity
CHLRE_51g761547v5, CHLRE_17g698800v5, CHLRE_16g687000v5, CHLRE_16g678350v5, CHLRE_13g584700v5, CHLRE_12g503250v5, CHLRE_12g514100v5, CHLRE_12g525950v5, CHLRE_12g526250v5, CHLRE_12g528250v5, CHLRE_12g531200v5, CHLRE_12g537150v5, CHLRE_12g537250v5, CHLRE_12g545750v5, CHLRE_11g481104v5, CHLRE_10g418900v5, CHLRE_10g441850v5, CHLRE_10g460800v5, CHLRE_10g465000v5, CHLRE_09g404800v5, CHLRE_09g411050v5, CHLRE_08g373726v5, CHLRE_08g378950v5, CHLRE_07g331150v5, CHLRE_07g332100v5, CHLRE_06g266000v5, CHLRE_04g217950v5, CHLRE_03g153150v5, CHLRE_03g162366v5, CHLRE_02g083700v5, CHLRE_02g098350v5, CHLRE_02g106650v5, CHLRE_01g013150v5, CHLRE_01g031300v5, A8HYQ6_CHLRE, A8IHZ7_CHLRE, FAP288, A8IUR4_CHLRE -> Mixed, incl. Cupredoxin, and Calcium-dependent protein kinase activity
CHLRE_51g761547v5, CHLRE_17g698800v5, CHLRE_16g687000v5, CHLRE_16g678350v5, CHLRE_13g584700v5, CHLRE_12g503250v5, CHLRE_12g514100v5, CHLRE_12g525950v5, CHLRE_12g526250v5, CHLRE_12g528250v5, CHLRE_12g531200v5, CHLRE_12g537150v5, CHLRE_12g537250v5, CHLRE_12g545750v5, CHLRE_10g418900v5, CHLRE_10g441850v5, CHLRE_10g460800v5, CHLRE_10g465000v5, CHLRE_09g404800v5, CHLRE_09g411050v5, CHLRE_08g373726v5, CHLRE_08g378950v5, CHLRE_07g331150v5, CHLRE_07g332100v5, CHLRE_06g266000v5, CHLRE_04g217950v5, CHLRE_03g162366v5, CHLRE_02g083700v5, CHLRE_02g098350v5, CHLRE_02g106650v5, CHLRE_01g013150v5, A8HYQ6_CHLRE, A8IUR4_CHLRE -> Mixed, incl. Cupredoxin, and Calcium-dependent protein kinase activity
CHLRE_17g698800v5, CHLRE_16g687000v5, CHLRE_16g678350v5, CHLRE_13g584700v5, CHLRE_12g503250v5, CHLRE_12g525950v5, CHLRE_12g526250v5, CHLRE_12g528250v5, CHLRE_12g531200v5, CHLRE_12g537150v5, CHLRE_12g537250v5, CHLRE_12g545750v5, CHLRE_10g441850v5, CHLRE_10g460800v5, CHLRE_09g404800v5, CHLRE_09g411050v5, CHLRE_08g373726v5, CHLRE_07g331150v5, CHLRE_07g332100v5, CHLRE_06g266000v5, CHLRE_04g217950v5, CHLRE_03g162366v5, CHLRE_02g083700v5, CHLRE_02g098350v5, CHLRE_02g106650v5, CHLRE_01g013150v5, A8HYQ6_CHLRE, A8IUR4_CHLRE -> Mixed, incl. Cupredoxin, and Iron ion transmembrane transport
